Fatty acid biosynthesis in Leptotrichia hofstadii

Class: Lipid metabolism. Proteins placed by automatic annotation (unreviewed entries).

Member: enoyl-[acyl-carrier-protein] reductase (NADH) (EC 1.3.1.9); trans-2-enoyl-CoA reductase (NAD(+)) (EC 1.3.1.44). Genes: fabV (JCM16775_1698, A0A510JI94)
  a 2,3-saturated acyl-[ACP] + NAD(+) = a (2E)-enoyl-[ACP] + NADH + H(+) [RHEA:10240]
  a 2,3-saturated acyl-CoA + NAD(+) = a (2E)-enoyl-CoA + NADH + H(+) [RHEA:18177]
Member: beta-ketoacyl-[acyl-carrier-protein] synthase III (EC 2.3.1.180). Genes: fabH (JCM16775_1940, A0A510JIS9)
  malonyl-[ACP] + acetyl-CoA + H(+) = 3-oxobutanoyl-[ACP] + CO2 + CoA [RHEA:12080]
Member: beta-ketoacyl-[acyl-carrier-protein] synthase I (EC 2.3.1.41); beta-ketoacyl-[acyl-carrier-protein] synthase II (EC 2.3.1.179). Genes: JCM16775_0956 (A0A510JG49)
  a fatty acyl-[ACP] + malonyl-[ACP] + H(+) = a 3-oxoacyl-[ACP] + holo-[ACP] + CO2 [RHEA:22836]
  (9Z)-hexadecenoyl-[ACP] + malonyl-[ACP] + H(+) = 3-oxo-(11Z)-octadecenoyl-[ACP] + holo-[ACP] + CO2 [RHEA:55040]
Other members. Genes: acpP (JCM16775_0955, A0A510JG78), JCM16775_2186 (A0A510JJJ0)
